Organism: Capsella rubella. PlantSEED functional roles with their genes and reactions; genes were assigned by protein similarity to curated Arabidopsis enzymes.

2-C-methyl-D-erythritol 4-phosphate cytidylyltransferase (EC 2.7.7.60)
  genes: Carubv10018977m
  CTP + H+ + 2-C-methyl-D-erythritol4-phosphate <=> PPi + 4--cytidine5-diphospho-2-C-methyl-D-erythritol
4-diphosphocytidyl-2-C-methyl-D-erythritol kinase (EC 2.7.1.148)
  genes: Carubv10023327m
  ATP + 4--cytidine5-diphospho-2-C-methyl-D-erythritol <=> ADP + H+ + 2-phospho-4--cytidine5-diphospho-2-C-methyl-D-erythritol
1-deoxy-D-xylulose 5-phosphate synthase (EC 2.2.1.7)
  genes: Carubv10004244m, Carubv10016105m, Carubv10000557m
  Pyruvate + H+ + Glyceraldehyde3-phosphate <=> CO2 + 1-deoxy-D-xylulose5-phosphate
1-deoxy-D-xylulose 5-phosphate reductoisomerase (EC 1.1.1.267)
  genes: Carubv10019899m, Carubv10011821m, Carubv10026322m
  NADP + 2-C-methyl-D-erythritol4-phosphate <=> NADPH + H+ + 1-deoxy-D-xylulose5-phosphate
4-hydroxy-3-methylbut-2-enyl diphosphate reductase (EC 1.17.1.2)
  genes: Carubv10004745m
  NADH + H+ + 1-Hydroxy-2-methyl-2-butenyl 4-diphosphate => H2O + NAD + Isopentenyldiphosphate
  NADH + H+ + 1-Hydroxy-2-methyl-2-butenyl 4-diphosphate => H2O + NAD + DMAPP
  NADPH + H+ + 1-Hydroxy-2-methyl-2-butenyl 4-diphosphate => H2O + NADP + DMAPP
  NADPH + H+ + 1-Hydroxy-2-methyl-2-butenyl 4-diphosphate => H2O + NADP + Isopentenyldiphosphate
Isopentenyl-diphosphate delta-isomerase (EC 5.3.3.2)
  genes: Carubv10001624m, Carubv10015436m
  Isopentenyldiphosphate <=> DMAPP
1-hydroxy-2-methyl-2-(E)-butenyl 4-diphosphate synthase (EC 1.17.7.1)
  genes: Carubv10025946m
  H2O + 1-Hydroxy-2-methyl-2-butenyl 4-diphosphate + 2 Oxidized-ferredoxins <=> H+ + 2-C-methyl-D-erythritol2-4-cyclodiphosphate + 2 Reduced-ferredoxins
2-C-methyl-D-erythritol 2,4-cyclodiphosphate synthase (EC 4.6.1.12)
  genes: Carubv10020891m
  CMP + 2-C-methyl-D-erythritol2-4-cyclodiphosphate => 2-phospho-4--cytidine5-diphospho-2-C-methyl-D-erythritol

PlantSEED subsystem: Isoprenoid biosynthesis, nonmevalonate branch.
Class: Cofactors
MetaCyc pathways covered: methylerythritol phosphate pathway I